Pathway: Glycolysis / Gluconeogenesis - Teredinibacter turnerae
KEGG pathway ttu00010
Organism: Teredinibacter turnerae (Prokaryotes > Bacteria > other Gammaproteobacteria > Teredinibacter)
The steps and any description are KEGG's general ones. This genome's genes are matched to them by orthology.
Class: Metabolism > Carbohydrate metabolism

[Glycolysis (Embden-Meyerhof pathway), glucose => pyruvate (module M00001, complete in this genome)]
(1) alpha-D-Glucose => alpha-D-Glucose 6-phosphate. ATP + alpha-D-Glucose <=> ADP + alpha-D-Glucose 6-phosphate (R01786, EC 2.7.1.2). Catalysed by glucokinase: glk (TERTU_2931).
(2) alpha-D-Glucose 6-phosphate <=> D-Fructose 6-phosphate (R13199, EC 5.3.1.9). Catalysed by glucose-6-phosphate isomerase: pgi (TERTU_0957).
(3) D-Fructose 6-phosphate => D-Fructose 1,6-bisphosphate. ATP + D-Fructose 6-phosphate <=> ADP + D-Fructose 1,6-bisphosphate (R00756, EC 2.7.1.11). Catalysed by 6-phosphofructokinase 1: pfkA (TERTU_0635).
(4) D-Fructose 1,6-bisphosphate <=> Glycerone phosphate + D-Glyceraldehyde 3-phosphate (R01068, EC 4.1.2.13). Catalysed by fructose-bisphosphate aldolase, class II: fbaA (TERTU_0959).
(5) Glycerone phosphate <=> D-Glyceraldehyde 3-phosphate. D-Glyceraldehyde 3-phosphate <=> Glycerone phosphate (R01015, EC 5.3.1.1). Catalysed by triosephosphate isomerase (TIM): tpiA (TERTU_3261).
(6) D-Glyceraldehyde 3-phosphate <=> 3-Phospho-D-glyceroyl phosphate. D-Glyceraldehyde 3-phosphate + Orthophosphate + NAD+ <=> 3-Phospho-D-glyceroyl phosphate + NADH + H+ (R01061, EC 1.2.1.12). Catalysed by glyceraldehyde 3-phosphate dehydrogenase (phosphorylating): gap (TERTU_2710).
(7) 3-Phospho-D-glyceroyl phosphate <=> 3-Phospho-D-glycerate. ATP + 3-Phospho-D-glycerate <=> ADP + 3-Phospho-D-glyceroyl phosphate (R01512, EC 2.7.2.3). Catalysed by phosphoglycerate kinase: pgk (TERTU_3969).
(8) 3-Phospho-D-glycerate <=> 2-Phospho-D-glycerate. 2-Phospho-D-glycerate <=> 3-Phospho-D-glycerate (R01518, EC 5.4.2.11). Catalysed by 2,3-bisphosphoglycerate-dependent phosphoglycerate mutase: gpmA (TERTU_4427).
(9) 2-Phospho-D-glycerate <=> Phosphoenolpyruvate. 2-Phospho-D-glycerate <=> Phosphoenolpyruvate + H2O (R00658, EC 4.2.1.11). Catalysed by enolase 1/2/3: eno (TERTU_2849).
(10) Phosphoenolpyruvate => Pyruvate. ATP + Pyruvate <=> ADP + Phosphoenolpyruvate (R00200, EC 2.7.1.40). Catalysed by pyruvate kinase: pyk (TERTU_2784), TERTU_1841.

[Gluconeogenesis, oxaloacetate => fructose-6P (module M00003, complete in this genome)]
(1) Oxaloacetate => Phosphoenolpyruvate. ATP + Oxaloacetate <=> ADP + Phosphoenolpyruvate + CO2 (R00341, EC 4.1.1.49). Catalysed by phosphoenolpyruvate carboxykinase (ATP): pckA (TERTU_1174).
(2) Phosphoenolpyruvate <=> 2-Phospho-D-glycerate. Reaction R00658 (eno), as in step 9 of module M00001.
(3) 2-Phospho-D-glycerate <=> 3-Phospho-D-glycerate. Reaction R01518 (gpmA), as in step 8 of module M00001.
(4) 3-Phospho-D-glycerate <=> 3-Phospho-D-glyceroyl phosphate. Reaction R01512 (pgk), as in step 7 of module M00001.
(5) 3-Phospho-D-glyceroyl phosphate <=> D-Glyceraldehyde 3-phosphate. Reaction R01061 (gap), as in step 6 of module M00001.
(6) D-Glyceraldehyde 3-phosphate <=> Glycerone phosphate. Reaction R01015 (tpiA), as in step 5 of module M00001.
(7) Glycerone phosphate + D-Glyceraldehyde 3-phosphate <=> D-Fructose 1,6-bisphosphate. Reaction R01068 (fbaA), as in step 4 of module M00001.
(8) D-Fructose 1,6-bisphosphate => D-Fructose 6-phosphate. D-Fructose 1,6-bisphosphate + H2O <=> D-Fructose 6-phosphate + Orthophosphate (R00762, EC 3.1.3.11). Catalysed by fructose-1,6-bisphosphatase I: fbp (TERTU_2731).

[Pyruvate oxidation, pyruvate => acetyl-CoA (module M00307, complete in this genome)]
(1) Pyruvate + Thiamin diphosphate => 2-(alpha-Hydroxyethyl)thiamine diphosphate. Pyruvate + Thiamin diphosphate <=> 2-(alpha-Hydroxyethyl)thiamine diphosphate + CO2 (R00014, EC 1.2.4.1). Catalysed by pyruvate dehydrogenase E1 component: aceE (TERTU_1029).
(2) 2-(alpha-Hydroxyethyl)thiamine diphosphate + Enzyme N6-(lipoyl)lysine <=> [Dihydrolipoyllysine-residue acetyltransferase] S-acetyldihydrolipoyllysine + Thiamin diphosphate (R03270, EC 1.2.4.1). Catalysed by pyruvate dehydrogenase E1 component: aceE.
(3) [Dihydrolipoyllysine-residue acetyltransferase] S-acetyldihydrolipoyllysine <=> Acetyl-CoA + Enzyme N6-(dihydrolipoyl)lysine. Acetyl-CoA + Enzyme N6-(dihydrolipoyl)lysine <=> CoA + [Dihydrolipoyllysine-residue acetyltransferase] S-acetyldihydrolipoyllysine (R02569, EC 2.3.1.12). Catalysed by pyruvate dehydrogenase E2 component (dihydrolipoyllysine-residue acetyltransferase): aceF (TERTU_1030).
- Alternative to steps 1-3: Pyruvate => Acetyl-CoA. Pyruvate + CoA + NAD+ <=> Acetyl-CoA + CO2 + NADH + H+ (R00209, EC 1.2.1.104). Catalysed by pyruvate dehydrogenase E1 component: aceE; dihydrolipoyl dehydrogenase: lpdA (TERTU_2520); pyruvate dehydrogenase E2 component (dihydrolipoyllysine-residue acetyltransferase): aceF. Alternatively: 2 Reduced ferredoxin + Acetyl-CoA + CO2 + 2 H+ <=> 2 Oxidized ferredoxin + Pyruvate + CoA (R01196, EC 1.2.7.1). Catalysed by pyruvate-ferredoxin/flavodoxin oxidoreductase: nifJ (TERTU_3494). Alternatively: Pyruvate + CoA + Oxidized flavodoxin <=> Acetyl-CoA + CO2 + Reduced flavodoxin (R10866, EC 1.2.8.1). Catalysed by pyruvate-ferredoxin/flavodoxin oxidoreductase: nifJ.
(4) Enzyme N6-(dihydrolipoyl)lysine <=> Enzyme N6-(lipoyl)lysine. Enzyme N6-(dihydrolipoyl)lysine + NAD+ <=> Enzyme N6-(lipoyl)lysine + NADH + H+ (R07618, EC 1.8.1.4). Catalysed by dihydrolipoyl dehydrogenase: lpdA.

[Further reactions]
- alpha-D-Glucose <=> beta-D-Glucose (R01602, EC 5.1.3.3). Catalysed by aldose 1-epimerase: TERTU_4667.
- beta-D-Glucose => beta-D-Glucose 6-phosphate. ATP + beta-D-Glucose <=> ADP + beta-D-Glucose 6-phosphate (R01600, EC 2.7.1.2). Catalysed by glucokinase: glk.
- alpha-D-Glucose 6-phosphate <=> beta-D-Glucose 6-phosphate (R02739, EC 5.1.3.15, 5.3.1.9). Catalysed by glucose-6-phosphate 1-epimerase: TERTU_2606; glucose-6-phosphate isomerase: pgi.
- alpha-D-Glucose 6-phosphate <=> beta-D-Fructose 6-phosphate (R02740, EC 5.3.1.9). Catalysed by glucose-6-phosphate isomerase: pgi.
- Acetate => Acetyl-CoA. ATP + Acetate + CoA <=> AMP + Diphosphate + Acetyl-CoA (R00235, EC 6.2.1.1). Catalysed by acetyl-CoA synthetase: acsA (TERTU_0557).
- (S)-Lactate <=> Pyruvate. (S)-Lactate + NAD+ <=> Pyruvate + NADH + H+ (R00703, EC 1.1.1.27). Catalysed by L-lactate dehydrogenase: TERTU_0352.
- Ethanol <=> Acetaldehyde. Ethanol + NAD+ <=> Acetaldehyde + NADH + H+ (R00754, EC 1.1.1.1). Catalysed by S-(hydroxymethyl)glutathione dehydrogenase / alcohol dehydrogenase: TERTU_0454.
- D-Glucose 1-phosphate => alpha-D-Glucose. D-Glucose 1-phosphate + H2O <=> alpha-D-Glucose + Orthophosphate (R00947, EC 3.1.3.10). Catalysed by glucose-1-phosphatase: TERTU_2098.
- D-Glucose 1-phosphate <=> alpha-D-Glucose 6-phosphate (R00959, EC 5.4.2.2). Catalysed by phosphoglucomutase: pgm (TERTU_3413); phosphomannomutase / phosphoglucomutase: TERTU_0186.

[Modules complete in this genome]
- Glycolysis, core module involving three-carbon compounds (M00002)
- Gluconeogenesis, oxaloacetate => fructose-6P (M00003)
- Glycolysis (Embden-Meyerhof pathway), glucose => pyruvate (M00001)
- Pyruvate oxidation, pyruvate => acetyl-CoA (M00307)
